Chorismate biosynthesis in Methanolacinia petrolearia DSM 11571

Class: Metabolic intermediate biosynthesis. Proteins placed by automatic annotation (unreviewed entries).

Sub-pathway: chorismate from D-erythrose 4-phosphate and phosphoenolpyruvate
Step 3 of 7: 3-dehydroquinate dehydratase (EC 4.2.1.10). Genes: aroD (Mpet_1670, E1RHB9)
  3-dehydroquinate = 3-dehydroshikimate + H2O [RHEA:21096]
Step 4 of 7: shikimate dehydrogenase (NADP(+)) (EC 1.1.1.25); shikimate kinase (EC 2.7.1.71). Genes: aroE (Mpet_2700, E1RGC9)
  shikimate + NADP(+) = 3-dehydroshikimate + NADPH + H(+) [RHEA:17737]
  shikimate + ATP = 3-phosphoshikimate + ADP + H(+) [RHEA:13121]
Step 6 of 7: 3-phosphoshikimate 1-carboxyvinyltransferase (EC 2.5.1.19). Genes: aroA (Mpet_2701, E1RGD0)
  3-phosphoshikimate + phosphoenolpyruvate = 5-O-(1-carboxyvinyl)-3-phosphoshikimate + phosphate [RHEA:21256]
Step 7 of 7: chorismate synthase (EC 4.2.3.5). Genes: aroC (Mpet_2699, E1RGC8)
  5-O-(1-carboxyvinyl)-3-phosphoshikimate = chorismate + phosphate [RHEA:21020]
